Organism: Sphingomonas parva (ex Maeng et al. 2020). Proteins placed by automatic annotation (unreviewed entries).

Member: phosphatidylglycerol--prolipoprotein diacylglyceryl transferase (EC 2.5.1.145). Genes: lgt (E2493_03130, A0A4Y8ZV33)
  L-cysteinyl-[prolipoprotein] + a 1,2-diacyl-sn-glycero-3-phospho-(1'-sn-glycerol) = an S-1,2-diacyl-sn-glyceryl-L-cysteinyl-[prolipoprotein] + sn-glycerol 1-phosphate + H(+) [RHEA:56712]

Pathway: lipoprotein biosynthesis (diacylglyceryl transfer) (protein modification) in Sphingomonas parva (ex Maeng et al. 2020).
